RNA > regulation of transcription > Histone acetyltransferases
Eucalyptus grandis, MapMan bin assignment (MapMan 3, Phytozome 201)

Identifier: 27.3.54
Parent bin: RNA > regulation of transcription

Genes assigned to this bin (14):
LOC104447748, XM_030628504.1, LOC104434577, XM_030628059.1, LOC104419885, LOC104450965, LOC104418499, EUGRSUZ_E00932, LOC104447525, LOC104417155, XM_030642641.1, EUGRSUZ_E00712, LOC104422080, EUGRSUZ_L01338
